Pathway: Citrate cycle (TCA cycle) - Enterococcus sp. SB12
KEGG pathway enq00020
Organism: Enterococcus sp. SB12 (Prokaryotes > Bacteria > Bacilli > Enterococcus)
The steps and any description are KEGG's general ones. This genome's genes are matched to them by orthology.
Only part of this genome's gene assignments is listed here.
Class: Metabolism > Carbohydrate metabolism

Pyruvate oxidation, pyruvate => acetyl-CoA (module M00307, complete in this genome)
1. Pyruvate + Thiamin diphosphate => 2-(alpha-Hydroxyethyl)thiamine diphosphate. Pyruvate + Thiamin diphosphate <=> 2-(alpha-Hydroxyethyl)thiamine diphosphate + CO2 (R00014, EC 1.2.4.1). Catalysed by pyruvate dehydrogenase E1 component subunit alpha: pdhA (RBL01_007380).
2. 2-(alpha-Hydroxyethyl)thiamine diphosphate + Enzyme N6-(lipoyl)lysine <=> [Dihydrolipoyllysine-residue acetyltransferase] S-acetyldihydrolipoyllysine + Thiamin diphosphate (R03270, EC 1.2.4.1). Catalysed by pyruvate dehydrogenase E1 component subunit alpha: pdhA.
3. [Dihydrolipoyllysine-residue acetyltransferase] S-acetyldihydrolipoyllysine <=> Acetyl-CoA + Enzyme N6-(dihydrolipoyl)lysine. Reaction R02569.
- Alternative to steps 1-3: Pyruvate => Acetyl-CoA. Pyruvate + CoA + NAD+ <=> Acetyl-CoA + CO2 + NADH + H+ (R00209, EC 1.2.1.104). Catalysed by pyruvate dehydrogenase E1 component subunit alpha: pdhA; dihydrolipoyl dehydrogenase: lpdA (RBL01_007365). Alternatively: 2 Reduced ferredoxin + Acetyl-CoA + CO2 + 2 H+ <=> 2 Oxidized ferredoxin + Pyruvate + CoA (R01196, EC 1.2.7.1). Catalysed by pyruvate-ferredoxin/flavodoxin oxidoreductase: nifJ (RBL01_005145). Alternatively: Pyruvate + CoA + Oxidized flavodoxin <=> Acetyl-CoA + CO2 + Reduced flavodoxin (R10866, EC 1.2.8.1). Catalysed by pyruvate-ferredoxin/flavodoxin oxidoreductase: nifJ.
4. Enzyme N6-(dihydrolipoyl)lysine <=> Enzyme N6-(lipoyl)lysine. Enzyme N6-(dihydrolipoyl)lysine + NAD+ <=> Enzyme N6-(lipoyl)lysine + NADH + H+ (R07618, EC 1.8.1.4). Catalysed by dihydrolipoyl dehydrogenase: lpdA.

Further reactions
- Oxaloacetate => Phosphoenolpyruvate. ATP + Oxaloacetate <=> ADP + Phosphoenolpyruvate + CO2 (R00341, EC 4.1.1.49). Catalysed by phosphoenolpyruvate carboxykinase (ATP): RBL01_002235.

Modules complete in this genome
- Gluconeogenesis, oxaloacetate => fructose-6P (M00003)
- Pyruvate oxidation, pyruvate => acetyl-CoA (M00307)
